# Phosphatidylinositol signaling system - Choristoneura fumiferana (eastern spruce budworm)
KEGG pathway cfum04070
Organism: Choristoneura fumiferana (eastern spruce budworm) (Eukaryotes > Animals > Insects > Lepidoptera)
The steps and any description are KEGG's general ones. This genome's genes are matched to them by orthology.
Only part of this genome's gene assignments is listed here.
Class: Environmental Information Processing > Signal transduction

## Reactions
  myo-Inositol + CDP-diacylglycerol => 1-Phosphatidyl-D-myo-inositol. CDP-diacylglycerol + myo-Inositol <=> CMP + 1-Phosphatidyl-D-myo-inositol (R01802, EC 2.7.8.11). Catalysed by CDP-diacylglycerol--inositol 3-phosphatidyltransferase: Pis (141431260).
  1-Phosphatidyl-D-myo-inositol => 1,2-Diacyl-sn-glycerol + Inositol 1-phosphate. 1-Phosphatidyl-D-myo-inositol + H2O <=> Inositol 1-phosphate + 1,2-Diacyl-sn-glycerol (R03332, EC 3.1.4.11). Catalysed by phosphatidylinositol phospholipase C, gamma-1: sl (141436718); phosphatidylinositol phospholipase C, beta: 141429489, Plc21C (141432038); phosphatidylinositol phospholipase C, epsilon: 141443095.
  1,2-Diacyl-sn-glycerol => Phosphatidate. ATP + 1,2-Diacyl-sn-glycerol <=> ADP + Phosphatidate (R02240, EC 2.7.1.107). Catalysed by diacylglycerol kinase (ATP): 141426079, Dgkepsilon (141429052), 141434221, Dgk (141443335), rdgA (141445476).
  Phosphatidate => CDP-diacylglycerol. CTP + Phosphatidate <=> Diphosphate + CDP-diacylglycerol (R01799, EC 2.7.7.41). Catalysed by phosphatidate cytidylyltransferase: Cds (141433558).
  1-Phosphatidyl-D-myo-inositol => 1-Phosphatidyl-1D-myo-inositol 4-phosphate. ATP + 1-Phosphatidyl-D-myo-inositol <=> ADP + 1-Phosphatidyl-1D-myo-inositol 4-phosphate (R03361, EC 2.7.1.67). Catalysed by phosphatidylinositol 4-kinase A: Pi4KIIIalpha (141431055); phosphatidylinositol 4-kinase type 2: Pi4KIIalpha (141439270); phosphatidylinositol 4-kinase B: fwd (141427588).
  1-Phosphatidyl-1D-myo-inositol 4-phosphate => 1-Phosphatidyl-D-myo-inositol 4,5-bisphosphate. ATP + 1-Phosphatidyl-1D-myo-inositol 4-phosphate <=> ADP + 1-Phosphatidyl-D-myo-inositol 4,5-bisphosphate (R03469, EC 2.7.1.68). Catalysed by 1-phosphatidylinositol-4-phosphate 5-kinase: PIP5K59B (141443470).
  1-Phosphatidyl-D-myo-inositol 4,5-bisphosphate => D-myo-Inositol 1,4,5-trisphosphate + 1,2-Diacyl-sn-glycerol. 1-Phosphatidyl-D-myo-inositol 4,5-bisphosphate + H2O <=> D-myo-Inositol 1,4,5-trisphosphate + 1,2-Diacyl-sn-glycerol (R03435, EC 3.1.4.11). Catalysed by phosphatidylinositol phospholipase C, gamma-1: sl; phosphatidylinositol phospholipase C, beta: 141429489, Plc21C; phosphatidylinositol phospholipase C, epsilon: 141443095.
  D-myo-Inositol 1,4,5-trisphosphate => 1D-myo-Inositol 1,4-bisphosphate. D-myo-Inositol 1,4,5-trisphosphate + H2O <=> 1D-myo-Inositol 1,4-bisphosphate + Orthophosphate (R03394, EC 3.1.3.56). Catalysed by inositol polyphosphate 5-phosphatase INPP5A: 5PtaseI (141442420).
  1D-myo-Inositol 1,4-bisphosphate => myo-Inositol 4-phosphate. 1D-myo-Inositol 1,3,4-trisphosphate + H2O <=> D-myo-Inositol 3,4-bisphosphate + Orthophosphate (R03427, EC 3.1.3.57). Catalysed by inositol polyphosphate 1-phosphatase: 141427533.
  D-myo-Inositol 1,4,5-trisphosphate => 1D-myo-Inositol 1,3,4,5-tetrakisphosphate. ATP + D-myo-Inositol 1,4,5-trisphosphate <=> ADP + 1D-myo-Inositol 1,3,4,5-tetrakisphosphate (R03433, EC 2.7.1.127). Catalysed by 1D-myo-inositol-triphosphate 3-kinase: IP3K1 (141428074), IP3K2 (141429569).
  1D-myo-Inositol 1,3,4,5-tetrakisphosphate => 1D-myo-Inositol 1,3,4-trisphosphate. 1D-myo-Inositol 1,3,4,5-tetrakisphosphate + H2O <=> 1D-myo-Inositol 1,3,4-trisphosphate + Orthophosphate (R03430, EC 3.1.3.56). Catalysed by inositol polyphosphate 5-phosphatase INPP5A: 5PtaseI.
  1D-myo-Inositol 1,3,4-trisphosphate => D-myo-Inositol 3,4-bisphosphate. 1D-myo-Inositol 1,4-bisphosphate + H2O <=> myo-Inositol 4-phosphate + Orthophosphate (R03393, EC 3.1.3.57). Catalysed by inositol polyphosphate 1-phosphatase: 141427533.
  1D-myo-Inositol 1,3,4,6-tetrakisphosphate => 1D-myo-Inositol 1,3,4,5,6-pentakisphosphate. ATP + 1D-myo-Inositol 1,3,4,6-tetrakisphosphate <=> ADP + 1D-myo-Inositol 1,3,4,5,6-pentakisphosphate (R03478, EC 2.7.1.140). Catalysed by inositol-polyphosphate multikinase: Ipk2 (141441172).
  Phytic acid => 1-Diphosinositol pentakisphosphate. ATP + Phytic acid <=> ADP + 1-Diphosinositol pentakisphosphate (R05799, EC 2.7.4.24). Catalysed by inositol-hexakisphosphate/diphosphoinositol-pentakisphosphate 1-kinase: l(1)G0196 (141427976).
  1-Diphosinositol pentakisphosphate => 1D-myo-Inositol 1,5-bis(diphosphate) 2,3,4,6-tetrakisphosphate. ATP + 1-Diphosinositol pentakisphosphate <=> ADP + 1D-myo-Inositol 1,5-bis(diphosphate) 2,3,4,6-tetrakisphosphate (R10548, EC 2.7.4.21). Catalysed by inositol-hexakisphosphate 5-kinase: Ip6k (141437336).
  Phytic acid => 5-PP-InsP5. ATP + Phytic acid <=> ADP + 5-PP-InsP5 (R09087, EC 2.7.4.21). Catalysed by inositol-hexakisphosphate 5-kinase: Ip6k.
  5-PP-InsP5 => 1D-myo-Inositol 1,5-bis(diphosphate) 2,3,4,6-tetrakisphosphate. ATP + 5-PP-InsP5 <=> ADP + 1D-myo-Inositol 1,5-bis(diphosphate) 2,3,4,6-tetrakisphosphate (R08964, EC 2.7.4.24). Catalysed by inositol-hexakisphosphate/diphosphoinositol-pentakisphosphate 1-kinase: l(1)G0196.
  1D-myo-Inositol 1,3,4,5-tetrakisphosphate => 1D-myo-Inositol 1,3,4,5,6-pentakisphosphate. ATP + 1D-myo-Inositol 1,3,4,5-tetrakisphosphate <=> ADP + 1D-myo-Inositol 1,3,4,5,6-pentakisphosphate (R10953, EC 2.7.1.151). Catalysed by inositol-polyphosphate multikinase: Ipk2.
  D-myo-Inositol 1,4,5-trisphosphate => 1D-myo-Inositol 1,4,5,6-tetrakisphosphate. ATP + D-myo-Inositol 1,4,5-trisphosphate <=> ADP + 1D-myo-Inositol 1,4,5,6-tetrakisphosphate (R05800, EC 2.7.1.151). Catalysed by inositol-polyphosphate multikinase: Ipk2.
  1D-myo-Inositol 1,4,5,6-tetrakisphosphate => 1D-myo-Inositol 1,3,4,5,6-pentakisphosphate. ATP + 1D-myo-Inositol 1,4,5,6-tetrakisphosphate <=> ADP + 1D-myo-Inositol 1,3,4,5,6-pentakisphosphate (R05801, EC 2.7.1.151). Catalysed by inositol-polyphosphate multikinase: Ipk2.
  1-Phosphatidyl-D-myo-inositol 4,5-bisphosphate => 1-Phosphatidyl-1D-myo-inositol 4-phosphate. 1-Phosphatidyl-D-myo-inositol 4,5-bisphosphate + H2O <=> 1-Phosphatidyl-1D-myo-inositol 4-phosphate + Orthophosphate (R04404, EC 3.1.3.36). Catalysed by inositol polyphosphate 5-phosphatase INPP5B/F: Ocrl (141426371); inositol polyphosphate 5-phosphatase INPP5E: INPP5E (141428998); synaptojanin: Synj (141431973).
  1-Phosphatidyl-1D-myo-inositol 4-phosphate => 1-Phosphatidyl-1D-myo-inositol 3,4-bisphosphate. ATP + 1-Phosphatidyl-1D-myo-inositol 4-phosphate <=> ADP + 1-Phosphatidyl-1D-myo-inositol 3,4-bisphosphate (R05795, EC 2.7.1.154). Catalysed by phosphatidylinositol-4-phosphate 3-kinase: Pi3K68D (141441751); phosphoinositide-3-kinase regulatory subunit alpha/beta/delta: Pi3K21B (141432089).
  1-Phosphatidyl-1D-myo-inositol 3-phosphate => 1-Phosphatidyl-D-myo-inositol. 1-Phosphatidyl-1D-myo-inositol 3-phosphate + H2O <=> 1-Phosphatidyl-D-myo-inositol + Orthophosphate (R03363, EC 3.1.3.67). Catalysed by phosphatidylinositol-3,4,5-trisphosphate 3-phosphatase and dual-specificity protein phosphatase PTEN: Pten (141441081).
  1-Phosphatidyl-D-myo-inositol => 1-Phosphatidyl-1D-myo-inositol 3-phosphate. ATP + 1-Phosphatidyl-D-myo-inositol <=> ADP + 1-Phosphatidyl-1D-myo-inositol 3-phosphate (R03362, EC 2.7.1.154). Catalysed by phosphatidylinositol-4-phosphate 3-kinase: Pi3K68D; phosphoinositide-3-kinase regulatory subunit alpha/beta/delta: Pi3K21B.
  1-Phosphatidyl-1D-myo-inositol 3-phosphate => 1-Phosphatidyl-1D-myo-inositol 3,5-bisphosphate. ATP + 1-Phosphatidyl-1D-myo-inositol 3-phosphate <=> ADP + 1-Phosphatidyl-1D-myo-inositol 3,5-bisphosphate (R05802, EC 2.7.1.150). Catalysed by 1-phosphatidylinositol-3-phosphate 5-kinase: 141430303.
  1-Phosphatidyl-1D-myo-inositol 3,5-bisphosphate => 1-Phosphatidyl-1D-myo-inositol 5-phosphate. 1-Phosphatidyl-1D-myo-inositol 3,5-bisphosphate + H2O <=> 1-Phosphatidyl-1D-myo-inositol 5-phosphate + Orthophosphate (R10928, EC 3.1.3.95). Catalysed by myotubularin-related protein 1/2: mtm (141426656); myotubularin-related protein 3/4: 141431331; myotubularin-related protein 6/7/8: Mtmr6 (141435858).
  1-Phosphatidyl-1D-myo-inositol 5-phosphate => 1-Phosphatidyl-D-myo-inositol 4,5-bisphosphate. ATP + 1-Phosphatidyl-1D-myo-inositol 5-phosphate <=> ADP + 1-Phosphatidyl-D-myo-inositol 4,5-bisphosphate (R05803, EC 2.7.1.149). Catalysed by 1-phosphatidylinositol-5-phosphate 4-kinase: PIP4K (141439878).
  1-Phosphatidyl-D-myo-inositol 4,5-bisphosphate => Phosphatidylinositol-3,4,5-trisphosphate. ATP + 1-Phosphatidyl-D-myo-inositol 4,5-bisphosphate <=> ADP + Phosphatidylinositol-3,4,5-trisphosphate (R04545, EC 2.7.1.153). Catalysed by phosphatidylinositol-4,5-bisphosphate 3-kinase catalytic subunit alpha/beta/delta: Pi3K92E (141428307); phosphoinositide-3-kinase regulatory subunit alpha/beta/delta: Pi3K21B.
  Phosphatidylinositol-3,4,5-trisphosphate => 1-Phosphatidyl-D-myo-inositol 4,5-bisphosphate. Phosphatidylinositol-3,4,5-trisphosphate + H2O <=> 1-Phosphatidyl-D-myo-inositol 4,5-bisphosphate + Orthophosphate (R04513, EC 3.1.3.67). Catalysed by phosphatidylinositol-3,4,5-trisphosphate 3-phosphatase and dual-specificity protein phosphatase PTEN: Pten.
  1-Phosphatidyl-D-myo-inositol 4,5-bisphosphate => 1-Phosphatidyl-1D-myo-inositol 5-phosphate. 1-Phosphatidyl-D-myo-inositol 4,5-bisphosphate + H2O <=> 1-Phosphatidyl-1D-myo-inositol 5-phosphate + Orthophosphate (R08981, EC 3.1.3.78). Catalysed by phosphatidylinositol-4,5-bisphosphate 4-phosphatase: 141430372.
  Phosphatidylinositol-3,4,5-trisphosphate => 1-Phosphatidyl-1D-myo-inositol 3,4-bisphosphate. Phosphatidylinositol-3,4,5-trisphosphate + H2O <=> 1-Phosphatidyl-1D-myo-inositol 3,4-bisphosphate + Orthophosphate (R09827, EC 3.1.3.36). Catalysed by inositol polyphosphate 5-phosphatase INPP5B/F: Ocrl; inositol polyphosphate 5-phosphatase INPP5E: INPP5E; synaptojanin: Synj.
  1-Phosphatidyl-1D-myo-inositol 4-phosphate => 1,2-Diacyl-sn-glycerol + 1D-myo-Inositol 1,4-bisphosphate. 1-Phosphatidyl-1D-myo-inositol 4-phosphate + H2O <=> 1D-myo-Inositol 1,4-bisphosphate + 1,2-Diacyl-sn-glycerol (R10952, EC 3.1.4.11). Catalysed by phosphatidylinositol phospholipase C, gamma-1: sl; phosphatidylinositol phospholipase C, beta: 141429489, Plc21C; phosphatidylinositol phospholipase C, epsilon: 141443095.
  1-Phosphatidyl-1D-myo-inositol 4-phosphate => 1-Phosphatidyl-D-myo-inositol. 1-Phosphatidyl-1D-myo-inositol 4-phosphate + H2O <=> 1-Phosphatidyl-D-myo-inositol + Orthophosphate (R11680, EC 3.1.3.-). Catalysed by phosphatidylinositol 4-phosphatase: 141439383, Sac1 (141441810); phosphatidylinositol 4-phosphatase: sp3 (141442209).
  1-Phosphatidyl-D-myo-inositol => 1-Phosphatidyl-1D-myo-inositol 5-phosphate. ATP + 1-Phosphatidyl-D-myo-inositol <=> ADP + 1-Phosphatidyl-1D-myo-inositol 5-phosphate (R10951, EC 2.7.1.150). Catalysed by 1-phosphatidylinositol-3-phosphate 5-kinase: 141430303.

## Other genes on the map
  141436330: calmodulin isoform X1 [K02183]
  141437342: calmodulin-alpha-like isoform X1 [K02183]
  Pkc53E (141436804): classical protein kinase C alpha type [K02677; EC 2.7.11.13]
  Itpr (141438674): inositol 1,4,5-triphosphate receptor type 1 [K04958]
  141430109: Golgi-resident PAP phosphatase [K15759; EC 3.1.3.7]
